Organism: Ostreococcus lucimarinus
Source: MapMan bin assignment (Mercator4 X4, Ensembl Plants 39)

Alkane-forming pathway (2):
- OSTLU_9095 (predicted protein)
- OSTLU_26403 (hypothetical protein)

MapMan bin: Cell wall > cutin and suberin > cuticular lipid formation
Identifier: 21.9.1
Parent bin: Cell wall > cutin and suberin
Child terms with annotated genes: Cell wall > cutin and suberin > cuticular lipid formation > alkane-forming pathway (2)
